Dorso-ventral axis formation - Trachypithecus francoisi (Francois's langur)
KEGG pathway tfn04320
Organism: Trachypithecus francoisi (Francois's langur) (Eukaryotes > Animals > Mammals > Primates)
Genes are placed on KEGG's reference pathway by orthology. The organism may not use every step.
Class: Organismal Systems > Development and regeneration

[Interactions and regulation (reference wiring, genes placed by orthology)]
  Key: -> activation, -| inhibition, => induced expression, =| repressed expression, --- binding, -+- dissociation, ..> indirect effect, -/- lost interaction, ... state change.
  EGFR -> GRB2
  SOS1/SOS2 --- GRB2
  BRAF phosphorylates MAP2K1
  MAP2K1 phosphorylates MAPK3/MAPK1
  MAPK3/MAPK1 phosphorylates ETS1
  MAPK3/MAPK1 -| ETV7/ETV6

[Genes]
  SPIRE1 (117064168): spire [K02098]
  SPIRE2 (117088260): spire [K02098]
  PIWIL4 (117081232): aubergine [K02156]
  117087320: aubergine [K02156]
  PIWIL1 (117089176): aubergine [K02156]
  PIWIL2 (117093147): aubergine [K02156]
  FMN2 (117074601): formin 2 [K02184]
  NOTCH1 (117099151): neurogenic locus notch homolog protein 1 [K02599]
  CPEB4 (117065477): cytoplasmic polyadenylation element-binding protein 4 isoform X1 [K02602]
  CPEB1 (117071217): cytoplasmic polyadenylation element-binding protein 1 isoform X1 [K02602]
  CPEB2 (117085163): cytoplasmic polyadenylation element-binding protein 2 isoform X1 [K02602]
  CPEB3 (117091689): cytoplasmic polyadenylation element-binding protein 3 isoform X1 [K02602]
  ETS1 (117080501): protein C-ets-1 isoform X1 [K02678]
  SOS1 (117062427): son of sevenless homolog 1 isoform X1 [K03099]
  SOS2 (117069667): LOW QUALITY PROTEIN: son of sevenless homolog 2 [K03099]
  ETV7 (117087126): ETS translocation variant 6/7 [K03211]
  ETV6 (117090507): ETS translocation variant 6/7 [K03211]
  EGFR (117073506): epidermal growth factor receptor isoform X1 [K04361; EC 2.7.10.1]
  GRB2 (117066678): growth factor receptor-bound protein 2 [K04364]
  BRAF (117072297): serine/threonine-protein kinase B-raf isoform X1 [K04365; EC 2.7.11.1]
  MAP2K1 (117070473): dual specificity mitogen-activated protein kinase kinase 1 [K04368; EC 2.7.12.2]
  MAPK3 (117087606): mitogen-activated protein kinase 3 isoform X1 [K04371; EC 2.7.11.24]
  MAPK1 (117096627): mitogen-activated protein kinase 1 [K04371; EC 2.7.11.24]
  NOTCH2 (117075644): neurogenic locus notch homolog protein 2 isoform X1 [K20994]
  NOTCH3 (117074777): neurogenic locus notch homolog protein 3 [K20995]
  NOTCH4 (117086998): LOW QUALITY PROTEIN: neurogenic locus notch homolog protein 4 [K20996]
